cokagem C.okamuranus carotenoid curated: phosphatidylcholine biosynthesis I
Organism: Cladosiphon okamuranus
3 reactions and 5 genes.

reaction | equation | compartment | EC | gene rule | PMID
CHOLINE-KINASE-RXN: choline kinase | choline + ATP -> phosphocholine + H+ + ADP | cytosol | - | (g14651.t1) or (g10472.t1) | -
2.7.7.15-RXN: choline-phosphate cytidylyltransferase | CTP + H+ + phosphocholine -> CDP-choline + diphosphate | cytosol | - | g8026.t1 | -
RXN-5781: 1,2-diacyl-sn-glycerol cholinephosphotransferase | a 1,2-diacyl-sn-glycerol + CDP-choline <-> H+ + a phosphatidylcholine + CMP | cytosol | - | (g13939.t1) or (g12099.t1) | -